A KEGG organism pathway
Organism: Aequorivita marisscotiae (Prokaryotes > Bacteria > Bacteroidota > Aequorivita)
Derived from the reference map by orthology, which does not show that the pathway is active here.
Only part of this genome's gene assignments is listed here.

## Reactions
- UDP-alpha-D-galactose <=> UDP-glucose. UDP-glucose <=> UDP-alpha-D-galactose (R00291, EC 5.1.3.2). Catalysed by UDP-glucose 4-epimerase: galE (QCQ61_02865).

This pathway is Galactose metabolism - Aequorivita marisscotiae.
KEGG pathway aequ00052
Class: Metabolism > Carbohydrate metabolism
